# Acylcarnitine 3,4-dimethylidenenonanedioylcarnitine (SMP0123596, PW125052)

Organism: Homo sapiens
Category: Metabolic

## Description
3,4-dimethylidenenonanedioylcarnitine is an acylcarnitine. The general role of acylcarnitines is to transport acyl-groups, organic acids and fatty acids, from the cytoplasm into the mitochondria so that they can be broken down to produce energy. As part of this process, 3,4-dimethylidenenonanedioic acid is first transported into the cell via the long-chain fatty acid transport protein 1 (FATP1). Once inside the cell it undergoes a reaction to form an acyl-CoA derivative called 3,4-dimethylidenenonanedioyl-CoA. This reaction is facilitated by the long-chain fatty-acid CoA ligase 1 protein, which adds a CoA moiety to appropriate acyl groups. Many acyl-CoA groups will then further react with other zwitterionic compounds such as carnitine (to form acylcarnitines) and amino acids (to form acyl amides). The carnitine needed to form acylcarnitines inside the cell is transported into the cell by the organic cation/carnitine transporter 2. In forming an acylcarnitine derivative, 3,4-dimethylidenenonanedioyl-CoA reacts with L-carnitine to form 3,4-dimethylidenenonanedioylcarnitine. This reaction is catalyzed by carnitine O-palmitoyltransferase. This enzyme resides in the mitochondrial outer membrane. While this reaction takes place, the 3,4-dimethylidenenonanedioylcarnitine is moved into the mitochondrial intermembrane space. Following the reaction, the newly synthesized acylcarnitine is transported into the mitochondrial matrix by a mitochondrial carnitine/acylcarnitine carrier protein found in the mitochondrial inner membrane. Once in the matrix, 3,4-dimethylidenenonanedioylcarnitine can react with the carnitine O-palmitoyltransferase 2 enzyme found in the mitochondrial inner membrane to once again form 3,4-dimethylidenenonanedioyl-CoA and L-carnitine. 3,4-dimethylidenenonanedioyl-CoA then enters into the mitochondrial beta-oxidation pathway to form aceytl-CoA. Acetyl-CoA can go on to enter the TCA cycle, or it can react with L-carnitine to form L-acetylcarnitine in a reaction catalyzed by Carnitine O-acetyltransferase. This reaction can occur in both directions, and L-acetylcarnitine and CoA can react to form acetyl-CoA and L-carnitine in certain circumstances. Finally, acetyl-CoA in the cytosol can be catalyzed by acetyl-CoA carboxylase 1 to form malonyl-CoA, which inhibits the action of carnitine O-palmitoyltransferase 1, thereby preventing 3,4-dimethylidenenonanedioylcarnitine from forming and thereby preventing it from being transported into the mitochondria.

## Proteins
Carnitine O-palmitoyltransferase 1, liver isoform (CPT1A, P50416); Long-chain fatty acid transport protein 1 (SLC27A1, Q6PCB7); Mitochondrial carnitine/acylcarnitine carrier protein (SLC25A20, O43772); Long-chain-fatty-acid--CoA ligase 1 (ACSL1, P33121); Acetyl-CoA carboxylase 1 (ACACA, Q13085); Malonyl-CoA decarboxylase, mitochondrial (MLYCD, O95822); Carnitine O-palmitoyltransferase 2, mitochondrial (CPT2, P23786); Carnitine O-acetyltransferase (CRAT, P43155); Transporter

## Genes in the diagram
SLC22A5

## Compounds and other labels in the diagram
Acetyl-CoA; Adenosine monophosphate; Adenosine triphosphate; Biotin; Carbon dioxide; Coenzyme A; Fatty Acids; L-Acetylcarnitine; L-Carnitine; Magnesium; Malonyl-CoA; Manganese; Pyrophosphate

## Reactions among these elements
1. Malonyl-CoA => Acetyl-CoA + Carbon dioxide; catalyst: Malonyl-CoA decarboxylase, mitochondrial (MLYCD)
2. Acetyl-CoA + L-Carnitine <=> L-Acetylcarnitine + Coenzyme A; catalyst: Carnitine O-acetyltransferase (CRAT)
3. L-Acetylcarnitine + L-Carnitine => Acetyl-CoA + Coenzyme A; catalyst: Carnitine O-acetyltransferase (CRAT)
4. Acetyl-CoA => Malonyl-CoA; catalyst: Acetyl-CoA carboxylase 1 (ACACA)

## References
PMID 1607358, PMID 8584017, PMID 14702039, PMID 12189492, PMID 7892212